Ubiquinone biosynthesis in Chelydra serpentina

Class: Cofactor biosynthesis. Proteins placed by automatic annotation (unreviewed entries).

Member: 2-methoxy-6-polyprenyl-1,4-benzoquinol methylase (EC 2.1.1.201). Genes: COQ5 (A0A8C3SXP8)
  a 2-methoxy-6-(all-trans-polyprenyl)benzene-1,4-diol + S-adenosyl-L-methionine = a 5-methoxy-2-methyl-3-(all-trans-polyprenyl)benzene-1,4-diol + S-adenosyl-L-homocysteine + H(+) [RHEA:28286]
Member: 3-demethylubiquinol 3-O-methyltransferase (EC 2.1.1.64); polyprenyldihydroxybenzoate methyltransferase (EC 2.1.1.114). Genes: COQ3 (A0A8C3RWW9)
  a 3-demethylubiquinol + S-adenosyl-L-methionine = a ubiquinol + S-adenosyl-L-homocysteine + H(+) [RHEA:44380]
  a 3-demethylubiquinone + S-adenosyl-L-methionine = a ubiquinone + S-adenosyl-L-homocysteine [RHEA:81215]
  a 3,4-dihydroxy-5-(all-trans-polyprenyl)benzoate + S-adenosyl-L-methionine = a 4-hydroxy-3-methoxy-5-(all-trans-polyprenyl)benzoate + S-adenosyl-L-homocysteine + H(+) [RHEA:44452]
Member: 4-hydroxybenzoate polyprenyltransferase (EC 2.5.1.39). Genes: COQ2 (A0A8C3RWF4)
  an all-trans-polyprenyl diphosphate + 4-hydroxybenzoate = a 4-hydroxy-3-(all-trans-polyprenyl)benzoate + diphosphate [RHEA:44504]
  all-trans-decaprenyl diphosphate + 4-hydroxybenzoate = 4-hydroxy-3-(all-trans-decaprenyl)benzoate + diphosphate [RHEA:44564]
  all-trans-nonaprenyl diphosphate + 4-hydroxybenzoate = 4-hydroxy-3-(all-trans-nonaprenyl)benzoate + diphosphate [RHEA:17709]
Member: 4-hydroxybenzoate polyprenyltransferase (EC 2.5.1.39). Genes: ENSCSRG00000008588.1 (A0A8C3XNQ6)
  all-trans-decaprenyl diphosphate + 4-hydroxybenzoate = 4-hydroxy-3-(all-trans-decaprenyl)benzoate + diphosphate [RHEA:44564]
  menadiol + (2E,6E,10E)-geranylgeranyl diphosphate = menaquinol-4 + diphosphate [RHEA:74083]
Member: 3-demethoxyubiquinol 3-hydroxylase (EC 1.14.99.60). Genes: COQ7 (A0A8C3T705)
  a 5-methoxy-2-methyl-3-(all-trans-polyprenyl)benzene-1,4-diol + AH2 + O2 = a 3-demethylubiquinol + A + H2O [RHEA:50908]
Member: 4-hydroxy-3-methoxy-5-polyprenylbenzoate decarboxylase (EC 4.1.1.130). Genes: COQ4 (A0A8C3XKX6)
  a 4-hydroxy-3-methoxy-5-(all-trans-polyprenyl)benzoate + H(+) = a 2-methoxy-6-(all-trans-polyprenyl)phenol + CO2 [RHEA:81179]
Member: 4-hydroxy-3-polyprenylbenzoate 5-hydroxylase (EC 1.14.15.45); 2-methoxy-6-polyprenylphenol 4-hydroxylase (EC 1.14.15.46). Genes: COQ6 (A0A8C3RLD4)
  a 4-hydroxy-3-(all-trans-polyprenyl)benzoate + 2 reduced [2Fe-2S]-[ferredoxin] + O2 + 2 H(+) = a 3,4-dihydroxy-5-(all-trans-polyprenyl)benzoate + 2 oxidized [2Fe-2S]-[ferredoxin] + H2O [RHEA:81195]
  a 2-methoxy-6-(all-trans-polyprenyl)phenol + 2 reduced [2Fe-2S]-[ferredoxin] + O2 + 2 H(+) = a 2-methoxy-6-(all-trans-polyprenyl)benzene-1,4-diol + 2 oxidized [2Fe-2S]-[ferredoxin] + H2O [RHEA:81183]
Other members. Genes: ENSCSRG00000003034.1 (A0A8C3RRR1), ENSCSRG00000006522.1 (A0A8C3S509), ENSCSRG00000017524.1 (A0A8C3T1D9)
